Pathway: Styrene degradation - Paroceanicella profunda
KEGG pathway ppru00643
Organism: Paroceanicella profunda (Prokaryotes > Bacteria > Alphaproteobacteria > Paroceanicella)
The steps and any description are KEGG's general ones. This genome's genes are matched to them by orthology.
Class: Metabolism > Xenobiotics biodegradation and metabolism

## Reactions
- Homogentisate => 4-Maleylacetoacetate. Homogentisate + Oxygen <=> 4-Maleylacetoacetate (R02519, EC 1.13.11.5). Catalysed by homogentisate 1,2-dioxygenase: FDP22_18435.
- 4-Maleylacetoacetate <=> 4-Fumarylacetoacetate (R03181, EC 5.2.1.2). Catalysed by maleylacetoacetate isomerase: maiA (FDP22_09610).
- 4-Fumarylacetoacetate => Fumarate + Acetoacetate. Acetoacetate + Fumarate <=> 4-Fumarylacetoacetate + H2O (R01364, EC 3.7.1.2). Catalysed by fumarylacetoacetase: fahA (FDP22_18440).
- Acrylonitrile => Acrylamide. Acrylamide <=> Acrylonitrile + H2O (R05379, EC 4.2.1.84). Catalysed by nitrile hydratase subunit alpha: nthA (FDP22_14285); nitrile hydratase subunit beta: FDP22_14290.
- Acrylamide => Acrylic acid. Acrylic acid + Ammonia <=> Acrylamide + H2O (R05551, EC 3.5.1.4). Catalysed by amidase: FDP22_00775, FDP22_04070, FDP22_04115, FDP22_04120, FDP22_05310, FDP22_13515, FDP22_24215.
- Phenylacetonitrile => 2-Phenylacetamide. Phenylacetonitrile + H2O <=> 2-Phenylacetamide (R07854, EC 4.2.1.84). Catalysed by nitrile hydratase subunit alpha: nthA; nitrile hydratase subunit beta: FDP22_14290.
- 2-Phenylacetamide => Phenylacetic acid. 2-Phenylacetamide + H2O <=> Phenylacetic acid + Ammonia (R02540, EC 3.5.1.4). Catalysed by amidase: FDP22_00775, FDP22_04070, FDP22_04115, FDP22_04120, FDP22_05310, FDP22_13515, FDP22_24215.
- Phenylacetonitrile => Phenylacetic acid. Phenylacetonitrile + 2 H2O <=> Phenylacetic acid + Ammonia (R07855, EC 3.5.5.1). Catalysed by nitrilase: FDP22_11110, FDP22_16920.
